RNA biosynthesis > RNA polymerase III-dependent transcription > transcription factor (TFIIIa)
Lonicera japonica, MapMan bin assignment (PLAZA 5.0)

Identifier: 15.4.2
Parent bin: RNA biosynthesis > RNA polymerase III-dependent transcription

Genes assigned to this bin (2):
- Lj2C730T10
- Lj1C1079T5
